Fructose and mannose metabolism in unclassified Lachnoclostridium (metagenomic species pangenome msp_0591)
Subsystem of Gut microbiome atlas model msp_0591, a genome-scale metabolic model of unclassified Lachnoclostridium (metagenomic species pangenome msp_0591). It holds 9 reactions.
The model file names no subsystems; reactions are grouped by the subsystem or pathway that their identifiers have in BiGG, VMH, KEGG or MetaCyc, so a group may be only a fragment of its pathway.

1. alpha-D-Glucose:NADP+ 1-oxidoreductase (rxn01310), EC 1.1.1.21
   NADPH + D-Glucose + H+ → NADP + Sorbitol  (cytosol)

2. D-Glucitol:NAD+ 2-oxidoreductase (rxn00634), EC 1.1.1.14, 1.1.1.15
   NAD + Sorbitol ⇌ NADH + H+ + D-Fructose  (cytosol)

3. Protein-N(pai)-phosphohistidine:sugar N(pai)-phosphotransferase (rxn06348), EC 2.7.1.69
   H+ + D-Fructose + Protein N-pros-phosphohistidine → D-fructose-1-phosphate + Protein histidine  (cytosol)

4. ATP:D-fructose-1-phosphate 6-phosphotransferase (rxn01492), EC 2.7.1.56
   ATP + D-fructose-1-phosphate → ADP + D-fructose-1,6-bisphosphate  (cytosol)

5. D-Fructose 1-phosphate D-glyceraldehyde-3-phosphate-lyase (rxn01870), EC 4.1.2.13
   D-fructose-1-phosphate → Glycerone-phosphate + D-Glyceraldehyde  (cytosol)

6. D-Mannose 6-phosphate 1,6-phosphomutase (rxn01329), EC 5.4.2.8
   D-mannose-6-phosphate ⇌ D-Mannose1-phosphate  (cytosol)

7. GTP:alpha-D-mannose-1-phosphate guanylyltransferase (rxn00641), EC 2.7.7.13
   GTP + D-Mannose1-phosphate ⇌ PPi + GDP-mannose  (cytosol)

8. GDPmannose 4,6-hydro-lyase (rxn00642), EC 4.2.1.47
   GDP-mannose → H2O + GDP-4-dehydro-D-rhamnose  (cytosol)

9. L-Fucose ketol-isomerase (rxn02263), EC 5.3.1.25
   L-Fucose ⇌ L-Fuculose  (cytosol)